RNA biosynthesis > RNA polymerase II-dependent transcription > transcription elongation > ELONGATOR transcription elongation complex > component ELP4
Elaeis guineensis, MapMan bin assignment (PLAZA 5.0)

Identifier: 15.3.5.2.4
Parent bin: RNA biosynthesis > RNA polymerase II-dependent transcription > transcription elongation > ELONGATOR transcription elongation complex

Genes assigned to this bin (1):
- p5.00_sc00008_p0312
